Organism: Mus musculus (translated from human by orthology)
Evidence: text mining, prediction, high-throughput screens or automatic expansion of pathway diagrams; not curated as such by hand

Text-mined or predicted regulation:
1. Transcription factors without a cited paper, each regulates transcription of [this gene product]: Cebpa, E2f4, Egr1, Esr1, Ets1, Fos, Foxp1, Mitf, Tfap2c [PAZAR, DoRothEA confidence D]; E2f7 [ReMap, DoRothEA confidence D]; Nrf1 [HOCOMOCO, JASPAR, ReMap, DoRothEA confidence C]

Target: Six5
Identifier: P70178
Protein name: Homeobox protein SIX5